Longevity regulating pathway - multiple species in Zygosaccharomyces rouxii
Subsystem of ecModel_batch_improved (Yeast-Species-GEMs, ec_Zygosaccharomyces_rouxii_GEM), a genome-scale metabolic model of Zygosaccharomyces rouxii. It holds 9 reactions and 9 genes.

reaction | equation | compartment | EC | gene rule | PMID
r_0147: adenylate cyclase | ATP → 3',5'-cyclic AMP + diphosphate | cytoplasm | 4.6.1.1 | C5DRQ5_ZYGRC | -
r_0767: NAD nucleosidase nuclear | H2O + NAD → ADP-ribose + H+ + nicotinamide | nucleus | 3.5.1.- | C5DR32_ZYGRC or C5DSZ8_ZYGRC or C5DPR9_ZYGRC | -
r_0781: nicotinamidase | H2O + nicotinamide → ammonium + nicotinate | cytoplasm | 3.5.1.19 | C5E029_ZYGRC | -
arm_r_0255: catalase (arm) | 2 hydrogen peroxide → pmet_r_0255 | cytoplasm | - | ZYRO0C17842g [C5DUL9_ZYGRC] or ZYRO0G22462g [C5E1N5_ZYGRC] | -
r_0255No1: catalase (No1) | pmet_r_0255 + 2.0129e-05 prot_C5DUL9 → 2 H2O + oxygen | cytoplasm | - | ZYRO0C17842g [C5DUL9_ZYGRC] | -
r_0255No2: catalase (No2) | pmet_r_0255 + 2.0129e-05 prot_C5E1N5 → 2 H2O + oxygen | cytoplasm | - | ZYRO0G22462g [C5E1N5_ZYGRC] | -
arm_r_0256: catalase (arm) | 2 hydrogen peroxide → pmet_r_0256 | peroxisome | - | C5DXX0_ZYGRC or ZYRO0E10318g [C5E502_ZYGRC] or ZYRO0E10318g [C5E502_ZYGRC] | -
r_0256No1: catalase (No1) | pmet_r_0256 [peroxisome] + 2.2222e-09 prot_C5DXX0 [cytoplasm] → 2 H2O [peroxisome] + oxygen [peroxisome] | several | - | C5DXX0_ZYGRC | -
r_0256No2: catalase (No2) | pmet_r_0256 [peroxisome] + 2.2222e-09 prot_C5E502 [cytoplasm] → 2 H2O [peroxisome] + oxygen [peroxisome] | several | - | ZYRO0E10318g [C5E502_ZYGRC] | -

Genes: C5DRQ5_ZYGRC, C5DR32_ZYGRC, C5DSZ8_ZYGRC, C5DPR9_ZYGRC, C5E029_ZYGRC, ZYRO0C17842g, ZYRO0G22462g, C5DXX0_ZYGRC, ZYRO0E10318g